Other Amino Acid Metabolism in Rhodococcus kunmingensis DSM 45001
Subsystem of EMBL GEMs Rhodococcus kunmingensis DSM 45001, a genome-scale metabolic model of Rhodococcus kunmingensis DSM 45001. It holds 4 reactions and 2 genes.
The model file names no subsystems; reactions are grouped by the subsystem or pathway that their identifiers have in BiGG, VMH, KEGG or MetaCyc, so a group may be only a fragment of its pathway.

reaction | equation | compartment | EC | gene rule | PMID
AMID4: Amidase | H2O + Acetamide -> Acetate + Ammonium | cytosol | 3.5.1.4 | WP_068275110.1 | -
CHOLD: Choline dehydrogenase | Choline + NAD+ -> Betaine aldehyde + H+ + NADH | cytosol | 1.1.1.1 | WP_068271273.1 | -
GTMLT: G glutamyltransferase | L-Alanine + Reduced glutathione -> Cys-Gly + 5 L Glutamyl L alanine | cytosol | 2.3.2.2 | - | -
NH4OHDs: NH4OH dissociation | H+ + Ammonium hydroxide <-> H2O + Ammonium | cytosol | - | - | -